A KEGG organism pathway
Organism: Candidatus Bipolaricaulis anaerobius (Prokaryotes > Bacteria > Bacteria incertae sedis > Bipolaricaulis)
Genes are placed on KEGG's reference pathway by orthology. The organism may not use every step.

[Reaction sequence 1 (genes listed for only part of it)]
1. D-Fructose 6-phosphate <=> D-Mannose 6-phosphate. D-Mannose 6-phosphate <=> D-Fructose 6-phosphate (R00772, EC 5.3.1.8). Catalysed by glucose/mannose-6-phosphate isomerase: BARAN1_0069.
2. D-Mannose 6-phosphate <=> D-Mannose 1-phosphate. Reaction R01818. No gene is listed for this step.
3. D-Mannose 1-phosphate => GDP-mannose. GTP + D-Mannose 1-phosphate <=> Diphosphate + GDP-mannose (R00885, EC 2.7.7.13). Catalysed by mannose-1-phosphate guanylyltransferase: manC1 (BARAN1_0625).

[Further reactions]
- D-Fructose 6-phosphate => D-Fructose 1,6-bisphosphate. ATP + D-Fructose 6-phosphate <=> ADP + D-Fructose 1,6-bisphosphate (R00756, EC 2.7.1.11). Catalysed by 6-phosphofructokinase 1: pfkA (BARAN1_0585); ATP-dependent phosphofructokinase / diphosphate-dependent phosphofructokinase: pfp (BARAN1_0979).
- D-Fructose 1,6-bisphosphate => D-Fructose 6-phosphate. D-Fructose 1,6-bisphosphate + H2O <=> D-Fructose 6-phosphate + Orthophosphate (R00762, EC 3.1.3.11). Catalysed by fructose 1,6-bisphosphate aldolase/phosphatase: fbp (BARAN1_0197); fructose-1,6-bisphosphatase II: glpX (BARAN1_0121).
- D-Fructose 6-phosphate <=> D-Fructose 1,6-bisphosphate. Diphosphate + D-Fructose 6-phosphate <=> Orthophosphate + D-Fructose 1,6-bisphosphate (R00764, EC 2.7.1.90). Catalysed by ATP-dependent phosphofructokinase / diphosphate-dependent phosphofructokinase: pfp.
- D-Fructose 1,6-bisphosphate <=> D-Glyceraldehyde 3-phosphate. D-Fructose 1,6-bisphosphate <=> Glycerone phosphate + D-Glyceraldehyde 3-phosphate (R01068, EC 4.1.2.13). Catalysed by fructose 1,6-bisphosphate aldolase/phosphatase: fbp; fructose-bisphosphate aldolase, class II: fba (BARAN1_0978).
- D-Glyceraldehyde 3-phosphate <=> Glycerone phosphate (R01015, EC 5.3.1.1). Catalysed by triosephosphate isomerase (TIM): tpiA (BARAN1_0864).
- D-Fructose 1-phosphate <=> Glycerone phosphate + D-Glyceraldehyde (R02568, EC 4.1.2.13). Catalysed by fructose 1,6-bisphosphate aldolase/phosphatase: fbp; fructose-bisphosphate aldolase, class II: fba.
- D-Fructose 1-phosphate => D-Fructose 1,6-bisphosphate. ATP + D-Fructose 1-phosphate <=> ADP + D-Fructose 1,6-bisphosphate (R13203, EC 2.7.1.56). Catalysed by 1-phosphofructokinase: fruB (BARAN1_1101).

This pathway is Fructose and mannose metabolism - Candidatus Bipolaricaulis anaerobius.
KEGG pathway bana00051
Class: Metabolism > Carbohydrate metabolism
